One subsystem of Gut microbiome atlas model msp_0119, a genome-scale metabolic model of unclassified Acidaminococcaceae (metagenomic species pangenome msp_0119): 17 reactions.
The model file names no subsystems; reactions are grouped by the subsystem or pathway that their identifiers have in BiGG, VMH, KEGG or MetaCyc, so a group may be only a fragment of its pathway.

1. Acetate:CoA ligase (AMP-forming), EC 6.2.1.1
   ATP + CoA + Acetate + H+ → PPi + AMP + Acetyl-CoA  (cytosol)

2. ATP:oxaloacetate carboxy-lyase (transphosphorylating), EC 4.1.1.49
   ATP + Oxaloacetate + H+ → ADP + CO2 + Phosphoenolpyruvate  (cytosol)

3. ATP:pyruvate O2-phosphotransferase, EC 2.7.1.40
   ADP + Phosphoenolpyruvate → ATP + Pyruvate  (cytosol)

4. pyruvate:thiamin diphosphate acetaldehydetransferase, EC 1.2.4.1, 2.2.1.6, 4.1.1.1
   Pyruvate + TPP + H+ → CO2 + 2-Hydroxyethyl-ThPP  (cytosol)

5. (S)-Lactate:NAD+ oxidoreductase, EC 1.1.1.27
   NADH + Pyruvate + H+ → NAD + L-Lactate  (cytosol)

6. pyruvate:ferredoxin 2-oxidoreductase (CoA-acetylating), EC 1.2.7.1
   CoA + Pyruvate + 2 Oxidizedferredoxin → CO2 + Acetyl-CoA + 2 H+ + 2 Reducedferredoxin  (cytosol)

7. 2-Phospho-D-glycerate hydro-lyase, EC 4.2.1.11
   2-Phospho-D-glycerate ⇌ H2O + Phosphoenolpyruvate  (cytosol)

8. Ethanol:NAD+ oxidoreductase, EC 1.1.1.1, 1.1.1.71
   NAD + Ethanol ⇌ NADH + H+ + Acetaldehyde  (cytosol)

9. alpha-D-Glucose 1-phosphate 1,6-phosphomutase, EC 5.4.2.2, 5.4.2.5
   Glucose-1-phosphate ⇌ D-glucose-6-phosphate  (cytosol)

10. alpha-D-Glucose 6-phosphate ketol-isomerase, EC 5.1.3.15, 5.3.1.9
   D-glucose-6-phosphate ⇌ beta-D-Glucose 6-phosphate  (cytosol)

11. beta-D-Glucose 6-phosphate ketol-isomerase, EC 5.3.1.9
   beta-D-Glucose 6-phosphate ⇌ D-fructose-6-phosphate  (cytosol)

12. D-Glyceraldehyde-3-phosphate ketol-isomerase, EC 5.3.1.1
   Glyceraldehyde3-phosphate ⇌ Glycerone-phosphate  (cytosol)

13. D-Glyceraldehyde-3-phosphate:NAD+ oxidoreductase(phosphorylating), EC 1.2.1.12, 1.2.1.13, 1.2.1.59
   NAD + Phosphate + Glyceraldehyde3-phosphate ⇌ NADH + 1,3-Bisphospho-D-glycerate  (cytosol)

14. ATP:3-phospho-D-glycerate 1-phosphotransferase, EC 2.7.2.3
   ADP + 1,3-Bisphospho-D-glycerate → ATP + H+ + 3-Phosphoglycerate  (cytosol)

15. 2-Phospho-D-glycerate 2,3-phosphomutase, EC 5.4.2.1, 5.4.2.4
   2-Phospho-D-glycerate ⇌ 3-Phosphoglycerate  (cytosol)

16. alpha-D-Glucose 1-epimerase, EC 5.1.3.3
   D-Glucose ⇌ beta-D-Glucose  (cytosol)

17. ATP:D-glucose 6-phosphotransferase, EC 2.7.1.1, 2.7.1.2
   ATP + beta-D-Glucose → ADP + beta-D-Glucose 6-phosphate  (cytosol)

Subsystem: Glycolysis / Gluconeogenesis